FMN biosynthesis in Arthrobotrys flagrans

Class: Cofactor biosynthesis. Proteins placed by automatic annotation (unreviewed entries).

Other members. Genes: DFL_000505 (A0A437AEF8)
